MapMan bin: Cellular respiration
Species: Triticum turgidum
Database: MapMan bin assignment (PLAZA 5.0)
Identifier: 2
Child terms with annotated genes: Cellular respiration > glycolysis (45); Cellular respiration > pyruvate oxidation (17); Cellular respiration > tricarboxylic acid cycle (66); Cellular respiration > oxidative phosphorylation (333)

Cellular respiration > glycolysis (45):
PFK, PFP-ALPHA, PFP-BETA, TRITD1Av1G031490, TRITD1Av1G068400, TRITD1Bv1G040160, TRITD1Bv1G076140, TRITD2Av1G015960, TRITD2Av1G067030, TRITD2Av1G131170, TRITD2Av1G284370, TRITD2Av1G287000, TRITD2Bv1G021700, TRITD2Bv1G076450, TRITD2Bv1G252080, TRITD2Bv1G256130, TRITD3Av1G094690, TRITD3Av1G224210, TRITD3Av1G230710, TRITD3Av1G230800, TRITD3Bv1G023780, TRITD3Bv1G094800, TRITD3Bv1G217320, TRITD4Av1G041100, TRITD4Av1G068920,
TRITD4Bv1G107220, TRITD4Bv1G129880, TRITD5Av1G174760, TRITD5Av1G224460, TRITD5Av1G224480, TRITD5Bv1G165270, TRITD5Bv1G224000, TRITD6Av1G061820, TRITD6Av1G133330, TRITD6Av1G135140, TRITD6Av1G209270, TRITD6Bv1G070750, TRITD6Bv1G127010, TRITD6Bv1G205710, TRITD7Av1G199820, TRITD7Bv1G001670, TRITD7Bv1G120760, TRITD7Bv1G133970, TRITD7Bv1G146550, TRITD7Bv1G159400

Cellular respiration > pyruvate oxidation (17):
TRITD6Av1G191630, TRITD4Bv1G111330, TRITD2Bv1G057900, TRITD6Bv1G005050, TRITD7Av1G067420, TRITD7Av1G105690, TRITD1Bv1G025160, TRITD1Bv1G056570, TRITD5Av1G170630, TRITD7Bv1G042890, TRITD4Av1G259630, TRITD6Bv1G182610, TRITD1Av1G043470, TRITD2Av1G044270, TRITD7Av1G003100, TRITD7Bv1G078870, TRITD5Bv1G161680

Cellular respiration > tricarboxylic acid cycle (66):
TRITD1Av1G043470, TRITD1Av1G112110, TRITD1Av1G153380, TRITD1Av1G219760, TRITD1Bv1G025160, TRITD1Bv1G056570, TRITD1Bv1G112390, TRITD1Bv1G139830, TRITD2Av1G009320, TRITD2Av1G018820, TRITD2Av1G064610, TRITD2Av1G087220, TRITD2Av1G139820, TRITD2Av1G157390, TRITD2Av1G170030, TRITD2Av1G182050, TRITD2Av1G205640, TRITD2Av1G287480, TRITD2Av1G292730, TRITD2Av1G292820, TRITD2Bv1G012710, TRITD2Bv1G024910, TRITD2Bv1G078290, TRITD2Bv1G092240, TRITD2Bv1G106040,
TRITD2Bv1G120760, TRITD2Bv1G141380, TRITD2Bv1G149430, TRITD2Bv1G168690, TRITD2Bv1G256380, TRITD3Av1G089530, TRITD3Av1G257600, TRITD3Bv1G092250, TRITD3Bv1G250460, TRITD4Av1G073590, TRITD4Av1G180870, TRITD4Av1G243620, TRITD4Bv1G023950, TRITD4Bv1G103960, TRITD4Bv1G189140, TRITD5Av1G138330, TRITD5Av1G210000, TRITD5Av1G221120, TRITD5Av1G242090, TRITD5Bv1G118160, TRITD5Bv1G121140, TRITD5Bv1G206580, TRITD5Bv1G218790, TRITD6Av1G069490, TRITD6Av1G110200,
TRITD6Av1G129900, TRITD6Av1G144700, TRITD6Av1G221580, TRITD6Bv1G074910, TRITD6Bv1G104630, TRITD6Bv1G122650, TRITD6Bv1G133980, TRITD6Bv1G222290, TRITD7Av1G018130, TRITD7Av1G079620, TRITD7Av1G164560, TRITD7Av1G168140, TRITD7Bv1G003850, TRITD7Bv1G054590, TRITD7Bv1G121580, TRITD7Bv1G125470

Cellular respiration > oxidative phosphorylation (333):
TRITD7Bv1G087150, TRITD3Bv1G157140, TRITD5Bv1G188220, TRITD5Bv1G253260, TRITD4Av1G020740, TRITD7Av1G001310, TRITD3Av1G099000, TRITD6Bv1G108300, TRITD4Bv1G070480, TRITD2Bv1G144520, TRITD6Bv1G107950, TRITD6Bv1G095390, TRITD6Bv1G105120, TRITD6Av1G064200, TRITD6Av1G064210, TRITD7Av1G067170, TRITD1Bv1G187830, TRITD3Av1G236470, TRITD2Av1G099130, TRITD5Av1G239780, TRITD5Av1G125790, TRITD2Av1G042290, TRITD5Bv1G117800, TRITD2Av1G040290, TRITD1Bv1G182040,
TRITD2Av1G252650, TRITD1Bv1G209790, TRITD3Bv1G245150, TRITD1Bv1G193810, TRITD1Av1G124410, TRITD1Av1G166520, TRITD4Av1G104940, TRITD2Av1G106920, TRITD7Bv1G189220, TRITD7Av1G028380, TRITD1Av1G219690, TRITD2Bv1G059320, TRITD4Av1G032650, TRITD1Bv1G193780, TRITD4Bv1G070430, TRITD6Av1G112490, TRITD2Av1G126510, TRITD3Bv1G030240, TRITD4Bv1G183890, TRITD6Bv1G108100, TRITD7Av1G087190, TRITD6Av1G033430, TRITD3Bv1G075750, TRITD1Bv1G156000, TRITD7Bv1G087540,
TRITD6Av1G170830, TRITD3Av1G081020, TRITD3Bv1G038140, TRITD6Bv1G097600, TRITD2Av1G051750, TRITD2Bv1G175330, TRITD3Bv1G178860, TRITD1Av1G202400, TRITD5Bv1G045870, TRITD7Av1G265500, TRITD6Bv1G091890, TRITD6Bv1G160730, TRITD2Bv1G083610, TRITD3Av1G256050, TRITD1Av1G214270, TRITD3Bv1G245270, TRITD6Bv1G034900, TRITD1Av1G124400, TRITD2Bv1G097750, TRITD7Bv1G057320, TRITD3Bv1G175420, TRITD1Bv1G221630, TRITD2Bv1G054850, TRITD6Bv1G097730, TRITD1Av1G040110,
TRITD5Av1G142930, TRITD4Bv1G144180, TRITD3Av1G167680, TRITD2Av1G252980, TRITD2Bv1G056570, TRITD3Av1G192950, TRITD7Bv1G019490, TRITD5Bv1G005610, TRITD1Bv1G124590, TRITD1Av1G175810, TRITD2Av1G159590, TRITD3Bv1G030260, TRITD5Av1G087870, TRITD1Av1G040350, TRITD3Av1G138920, TRITD1Bv1G116840, TRITD3Av1G120020, TRITD3Av1G201480, TRITD2Av1G143590, TRITD1Bv1G060570, TRITD4Bv1G070620, TRITD3Bv1G250810, TRITD3Bv1G126010, TRITD5Bv1G132830, TRITD2Bv1G075930,
TRITD4Bv1G070630, TRITD7Bv1G030890, TRITD2Bv1G250400, TRITD1Bv1G208520, TRITD7Bv1G019570, TRITD7Bv1G188180, TRITD4Bv1G155080, TRITD4Av1G013030, TRITD5Av1G209460, TRITD1Av1G219570, TRITD2Bv1G063570, TRITD2Av1G252640, TRITD4Bv1G198070, TRITD3Av1G278940, TRITD5Bv1G205580, TRITD6Bv1G219030, TRITD6Bv1G133440, TRITD4Bv1G187790, TRITD5Bv1G044180, TRITD2Av1G045690, TRITD7Av1G158780, TRITD2Bv1G129940, TRITD5Av1G238730, TRITD2Bv1G250430, TRITD3Bv1G030150,
TRITD3Av1G176010, TRITD6Bv1G095420, TRITD2Av1G081580, TRITD3Bv1G171370, TRITD7Av1G207090, TRITD6Bv1G095440, TRITD1Av1G216930, TRITD2Bv1G119760, TRITD6Bv1G108290, TRITD3Bv1G192710, TRITD4Bv1G070380, TRITD5Av1G047320, TRITD2Bv1G011890, TRITD6Bv1G105130, TRITD3Bv1G157060, TRITD5Av1G242030, TRITD5Bv1G206120, TRITD7Bv1G017490, TRITD1Bv1G128230, TRITD4Bv1G000520, TRITD3Av1G143420, TRITD1Bv1G116780, TRITD5Bv1G253170, TRITD7Bv1G057670, TRITD7Bv1G212210,
TRITD1Bv1G187870, TRITD7Av1G028530, TRITD7Av1G031080, TRITD7Av1G022930, TRITD2Bv1G119610, TRITD4Av1G016360, TRITD1Bv1G017100, TRITD7Av1G028340, TRITD4Av1G191290, TRITD2Bv1G203930, TRITD3Bv1G018220, TRITD7Av1G052860, TRITD6Av1G119330, TRITD1Av1G205390, TRITD6Bv1G108110, TRITD1Bv1G122940, TRITD7Av1G117670, TRITD6Bv1G076640, TRITD2Bv1G203850, TRITD3Bv1G103040, TRITD3Bv1G164910, TRITD2Bv1G244930, TRITD3Av1G022910, TRITD6Bv1G180820, TRITD3Av1G186920,
TRITD5Av1G241080, TRITD3Av1G056200, TRITD3Bv1G129060, TRITD5Av1G216540, TRITD6Bv1G108210, TRITD6Bv1G093460, TRITD7Av1G239070, TRITD4Bv1G125470, TRITD4Bv1G144070, TRITD6Av1G119940, TRITD2Av1G040770, TRITD1Av1G127420, TRITD7Av1G116210, TRITD3Av1G188050, TRITD6Bv1G108310, TRITD6Bv1G166750, TRITD2Bv1G264220, TRITD6Av1G128890, TRITD1Av1G134360, TRITD5Av1G239810, TRITD7Bv1G212230, TRITD3Bv1G023890, TRITD4Bv1G183980, TRITD2Bv1G130050, TRITD5Bv1G150830,
TRITD4Bv1G015280, TRITD6Av1G210170, TRITD3Bv1G220890, TRITD4Av1G032520, TRITD2Bv1G214620, TRITD3Av1G033250, TRITD3Bv1G249190, TRITD6Bv1G206330, TRITD6Av1G173070, TRITD1Bv1G221610, TRITD3Bv1G115190, TRITD5Bv1G103890, TRITD2Av1G074690, TRITD6Av1G178540, TRITD3Bv1G041220, TRITD4Av1G180210, TRITD1Av1G135390, TRITD1Bv1G221400, TRITD2Av1G067440, TRITD1Av1G051840, TRITD1Bv1G116770, TRITD4Bv1G070660, TRITD1Av1G040080, TRITD6Bv1G180800, TRITD3Av1G094200,
TRITD7Bv1G228570, TRITD1Av1G099720, TRITD3Av1G179010, TRITD5Av1G006780, TRITD2Av1G281310, TRITD7Bv1G001790, TRITD4Bv1G144150, TRITD3Bv1G030250, TRITD1Bv1G221500, TRITD7Bv1G017410, TRITD2Bv1G011920, TRITD1Bv1G182210, TRITD3Bv1G197470, TRITD1Bv1G129410, TRITD7Bv1G061540, TRITD2Bv1G225570, TRITD5Bv1G012510, TRITD2Bv1G119500, TRITD2Bv1G044750, TRITD7Bv1G087700, TRITD3Bv1G171860, TRITD2Bv1G110570, TRITD4Av1G060130, TRITD3Av1G236480, TRITD2Bv1G119790,
TRITD1Bv1G072630, TRITD2Bv1G214460, TRITD5Av1G248750, TRITD7Av1G055170, TRITD7Av1G208890, TRITD3Av1G186930, TRITD5Av1G225020, TRITD1Av1G160520, TRITD7Bv1G107790, TRITD1Bv1G226580, TRITD3Av1G267990, TRITD5Av1G159420, TRITD1Bv1G093140, TRITD7Bv1G072630, TRITD3Bv1G250710, TRITD2Bv1G044690, TRITD3Av1G030860, TRITD3Av1G102810, TRITD3Av1G234770, TRITD7Av1G239730, TRITD4Av1G233600, TRITD3Bv1G169790, TRITD4Av1G203850, PFK, TRITD4Av1G111620,
TRITD1Av1G083790, TRITD4Av1G198850, TRITD7Av1G028630, TRITD7Av1G028480, TRITD2Bv1G129900, TRITD2Bv1G250490, TRITD6Av1G205790, TRITD6Bv1G027750, TRITD6Av1G019550, TRITD3Bv1G146030, TRITD3Bv1G245140, TRITD2Bv1G099920, TRITD7Bv1G117550, TRITD5Av1G101650, TRITD2Bv1G250500, TRITD4Bv1G159520, TRITD7Av1G208870, TRITD4Av1G087020, TRITD1Bv1G201070, TRITD1Av1G202280, TRITD2Av1G263150, TRITD1Av1G219660, TRITD5Bv1G234710, TRITD1Av1G129160, TRITD3Bv1G038090,
TRITD1Bv1G221590, TRITD1Av1G192010, TRITD1Av1G040370, TRITD4Bv1G014060, TRITD5Av1G195410, TRITD6Bv1G191010, TRITD1Bv1G017030, TRITD7Av1G051370, TRITD7Av1G020640, TRITD6Bv1G193620, TRITD3Bv1G224140, TRITD1Bv1G205150, TRITD3Bv1G169800, TRITD4Bv1G198120, TRITD6Bv1G112610, TRITD2Bv1G054360, TRITD4Bv1G008260, TRITD3Av1G214140, TRITD7Bv1G225560, TRITD4Bv1G149620, TRITD4Av1G111690, TRITD2Av1G284160, TRITD7Bv1G014910, TRITD5Av1G101630, TRITD2Bv1G203970,
TRITD6Av1G106550, TRITD5Av1G087910, TRITD7Av1G028470, TRITD6Av1G219120, TRITD4Av1G032590, TRITD3Bv1G274930, TRITD4Av1G141190, TRITD4Bv1G113440
